Glyoxylate and dicarboxylate metabolism in Bacillus vireti DSM 15602
Subsystem of EMBL GEMs Bacillus vireti DSM 15602, a genome-scale metabolic model of Bacillus vireti DSM 15602. It holds 3 reactions and 4 genes.
The model file names no subsystems; reactions are grouped by the subsystem or pathway that their identifiers have in BiGG, VMH, KEGG or MetaCyc, so a group may be only a fragment of its pathway.

1. Glycolate oxidase, EC 1.1.3.15
   Glycolate + O2 -> Glyoxylate + Hydrogen peroxide  (cytosol)
   Genes: WP_024031003.1

2. Glyoxylate oxidase
   Glyoxylate + H2O + Nicotinamide adenine dinucleotide -> 2 H+ + Nicotinamide adenine dinucleotide - reduced + Oxalate  (cytosol)
   Genes: WP_024028818.1 or WP_024030884.1

3. Glycine oxidase, EC 1.4.3.19, 1.4.3.3
   Glycine + H2O + O2 -> Glyoxylate + Hydrogen peroxide + Ammonium  (cytosol)
   Genes: WP_024028203.1